Organism: Gallus gallus

Inferred computationally, by protein orthology, from the curated human pathway; names of forms and residue numbers follow that pathway's proteins.

Steps, following the curated links (steps without a link are placed after those that make their inputs):

Step 1. PSMG1 binds PSMG2
Inputs: PSMG2 + PSMG1
Outputs: PSMG1:PSMG2
Takes place in: cytosol
Where:
  PSMG1:PSMG2 = complex of PSMG2, PSMG1
PMID: 16251969, 23495936, 17189198
Next: step 2

Step 2. PSMG1:PSMG2 dimer binds the 20S core particle outer ring
Inputs: 20S CP outer ring:PSMG3:PSMG4 + PSMG1:PSMG2
Outputs: PSMG1:PSMG2:20S CP outer ring:PSMG3:PSMG4
Takes place in: cytosol
Where:
  20S CP outer ring:PSMG3:PSMG4 = complex of 20S CP outer ring, PSMG3:PSMG4
  20S CP outer ring = complex of PSMA7, PSMA2, PSMA3 (RCJMB04_6b22), PSMA6, PSMA5, PSMA1, Ghost homologue of PSMA4
  PSMG3:PSMG4 = complex of PSMG4, Ghost homologue of PSMG3
  PSMG1:PSMG2:20S CP outer ring:PSMG3:PSMG4 = complex of 20S CP outer ring:PSMG3:PSMG4, PSMG1:PSMG2
PMID: 38600324, 23495936, 17189198

Step 3. Formation of the 19S regulatory particle lid
Inputs: 19S RP lid particle 2 + PSMD8
Outputs: 19S RP lid
Takes place in: cytosol
Where:
  19S RP lid particle 2 = complex of 19S RP Lid Module 1, 19S RP lid particle 3
  19S RP Lid Module 1 = complex of PSMD7:PSMD12:PSMD13:PSMD14, PSMD11
  PSMD7:PSMD12:PSMD13:PSMD14 = complex of PSMD7, PSMD12, PSMD13, PSMD14
  19S RP lid particle 3 = complex of PSMD3, Ghost homologue of SEM1, PSMD6
  19S RP lid = complex of 19S RP lid particle 2, PSMD8
PMID: 23495936, 31159305
Next: step 4

Step 4. Formation of the 19S regulatory particle precursor
Inputs: 19S RP base precursor + PSMD4 + 19S RP lid
Outputs: 19S RP precursor
Takes place in: cytosol
Where:
  19S RP base precursor = complex of PSMC3:PSMC6, PSMD1, PSMD10:PSMC4:PSMC5:PAAF1, ADRM1, PSMD5:PSMC2:PSMC1:PSMD2
  PSMC3:PSMC6 = complex of PSMC3, PSMC6
  PSMD10:PSMC4:PSMC5:PAAF1 = complex of PSMC4:PSMC5, Ghost homologue of PSMD10, Ghost homologue of PAAF1
  PSMC4:PSMC5 = complex of Ghost homologue of PSMC4, PSMC5
  PSMD5:PSMC2:PSMC1:PSMD2 = complex of PSMC2:PSMC1, PSMD5, PSMD2
  PSMC2:PSMC1 = complex of PSMC2 (RCJMB04_2j13), PSMC1
  19S RP precursor = complex of 19S RP base precursor, PSMD4, 19S RP lid
PMID: 19490896, 23495936, 19781552

Step 5. PSMC2 binds PSMC1
Inputs: PSMC2 (RCJMB04_2j13) + PSMC1
Outputs: PSMC2:PSMC1
Takes place in: cytosol
PMID: 19490896, 23495936
Next: step 6

Step 6. PSMD5 and PSMD2 bind PSMC2:PSMC1
Inputs: PSMC2:PSMC1 + PSMD5 + PSMD2
Outputs: PSMD5:PSMC2:PSMC1:PSMD2
Takes place in: cytosol
PMID: 28689658, 19490896, 23495936

Step 7. PSMC3 binds PSMC6
Inputs: PSMC3 + PSMC6
Outputs: PSMC3:PSMC6
Takes place in: cytosol
PMID: 28689658, 19490896, 23495936
Next: step 8

Step 8. PSMD9 binds PSMC3:PSMC6
Inputs: PSMD9 + PSMC3:PSMC6
Outputs: PSMC3:PSMC6:PSMD9
Takes place in: cytosol
Where:
  PSMC3:PSMC6:PSMD9 = complex of PSMD9, PSMC3:PSMC6
PMID: 19490896, 23495936

Step 9. Formation of the complex of PSMD7, PSMD12, PSMD13, and PSMD14
Inputs: PSMD7 + PSMD12 + PSMD13 + PSMD14
Outputs: PSMD7:PSMD12:PSMD13:PSMD14
Takes place in: cytosol
PMID: 23495936, 31159305
Next: step 10

Step 10. PSMD11 binds PSMD7:PSMD12:PSMD13:PSMD14
Inputs: PSMD7:PSMD12:PSMD13:PSMD14 + PSMD11
Outputs: 19S RP Lid Module 1
Takes place in: cytosol
PMID: 23495936, 31159305

Step 11. Formation of the PA28gamma homoheptamer
Inputs: 7 PSME3
Outputs: PA28gamma homoheptamer
Takes place in: cytosol
Where:
  PA28gamma homoheptamer = complex of 7 PSME3
PMID: 35858375

Members (29): ADRM1, PSMA1, PSMA2, PSMA5, PSMA6, PSMA7, PSMC1, PSMC3, PSMC5, PSMC6, PSMD1, PSMD11, PSMD12, PSMD13, PSMD14, PSMD2, PSMD3, PSMD4, PSMD5, PSMD6, PSMD7, PSMD8, PSMD9, PSME3, PSMG1, PSMG2, PSMG4, RCJMB04_2j13, RCJMB04_6b22

Pathway: Proteasome assembly
Reactome R-GGA-9907900; GO: proteasome assembly (GO:0043248)

Part of: Post-translational protein modification

PMID: 28689658, 37236357, 37759726, 24286712, 23495936, 38600324, 33531497, 18186020